Organism: Mus musculus (translated from human by orthology)

Regulation collected from pathway and interaction resources:
1. Ccl12 (C-C motif chemokine 12) activates [this gene product] [CellCall, CellChatDB, CellPhoneDB, CellTalkDB, DIP, DLRP, Fantom5, Guide2Pharma, HINT, HPMR, HPRD, ICELLNET, InnateDB, KEGG, KEGG-MEDICUS, Kirouac2010, Ramilowski2015, SIGNOR, STRING, Wang, connectomeDB2020, iTALK, scConnect; PMID 10529171, 10770925, 12554737, 15207250, 9276730, 9287323, 9346309, 28389721, 10488147, 11470772, 8530354, 9115216, 9169459, 9312096, 9336350, 11310855, 15629146, 35570218, 7759884, 9837883, 22633458, 10699158, 20219869]
2. Ccl11 (Eotaxin) activates [this gene product] [CellCall, CellChatDB, CellPhoneDB, CellTalkDB, DIP, DLRP, Fantom5, Guide2Pharma, HINT, HPMR, HPRD, ICELLNET, InnateDB, KEGG, Ramilowski2015, STRING, Wang, connectomeDB2020, iTALK, scConnect; PMID 11264152, 12149192, 12554737, 15207250, 8530354, 9115216, 9195948, 9276730, 9346309, 9312096, 9336350, 7759884, 22633458, 10699158]
3. Ccl7 (C-C motif chemokine 7) activates [this gene product] [CellCall, CellChatDB, CellPhoneDB, CellTalkDB, DIP, DLRP, Fantom5, Guide2Pharma, HINT, HPMR, HPRD, ICELLNET, InnateDB, KEGG, Ramilowski2015, STRING, Wang, connectomeDB2020, iTALK, scConnect; PMID 11264152, 12149192, 12554737, 15207250, 8530354, 9115216, 9195948, 9276730, 9346309, 9312096, 9336350, 7759884, 22633458, 10699158]
4. Ccl26 inhibits (majority of sources) or activates [this gene product] [CellCall, CellPhoneDB, CellTalkDB, Fantom5, Guide2Pharma, ICELLNET, InnateDB, Ramilowski2015, Wang, connectomeDB2020, iTALK, scConnect; PMID 15207250, 22633458, 12689946]
5. Defb14 (Beta-defensin 14) acts on [this gene product] [CellTalkDB, Fantom5, ICELLNET, InnateDB, Ramilowski2015, connectomeDB2020, iTALK, talklr; PMID 23390582, 20483750]
6. Ccl24 (C-C motif chemokine 24) inhibits (majority of sources) or activates [this gene product] [CellCall, CellTalkDB, Fantom5, Guide2Pharma, Ramilowski2015, Wang, connectomeDB2020, iTALK, scConnect; PMID 15207250]
7. Ccl3 (C-C motif chemokine 3) activates [this gene product] [SIGNOR, Wang; PMID 15075201]
8. Cytl1 acts on [this gene product] [connectomeDB2020; PMID 27084102]
9. Defb15 (Beta-defensin 15) acts on [this gene product] [CellTalkDB, Cellinker, ICELLNET, InnateDB, LRdb, connectomeDB2020; PMID 23938203]
10. Defb3 (Beta-defensin 3) acts on [this gene product] [ICELLNET, InnateDB; PMID 20483750]
11. Defb5 (Beta-defensin 5) acts on [this gene product] [ICELLNET, InnateDB; PMID 20483750]
12. Defb8 acts on [this gene product] [ICELLNET, InnateDB; PMID 20483750]
13. Jak2 (Tyrosine-protein kinase JAK2) activates [this gene product] [HPRD, PhosphoNetworks, PhosphoPoint, PhosphoSite, REACH, RLIMS-P, SIGNOR, Wang, iPTMnet, phosphoELM; PMID 9670957]
14. Mmp2 (72 kDa type IV collagenase) acts on [this gene product] [CellTalkDB; PMID 30132565]
15. Msmp (Prostate-associated microseminoprotein) acts on [this gene product] [connectomeDB2020; PMID 28698550]
16. Signalling regulators without a cited paper, each activates [this gene product]: Asrgl1, Atf7ip, Nat10, Pdlim3, Scyl1 [KEGG]; Ccl1, Ccl17, Ccl19, Ccl20, Ccl21a, Ccl21b, Ccl22, Ccl25, Ccl28, Ccl4, Ccl9, Cd40lg, Crp, Cxcl1, Cxcl10, Cxcl12, Cxcl13, Cxcl14, Cxcl16, Cxcl2, Cxcl5, Cxcl9, Grk1, Grk2, Grk3, Grk4, Grk5, Grk6, Herpud2, Il18rap, Pf4, Ppbp, Xcl1 [Wang]; Ccl27, Ccl27a [CellCall, CellChatDB, KEGG, Wang]
17. Cebpa (CCAAT/enhancer-binding protein alpha) induces transcription of [this gene product] [ExTRI, NTNU.Curated, RegNetwork, TRED, DoRothEA confidence D; PMID 18363963]
18. Foxm1 induces transcription of [this gene product] [ExTRI, GEREDB, NTNU.Curated; PMID 20837707]
19. Foxp3 (Forkhead box protein P3) regulates transcription of [this gene product] [HTRIdb; PMID 20554955]
20. Nfkb1 (Nuclear factor NF-kappa-B p105 subunit) induces transcription of [this gene product] [TRRUST, DoRothEA confidence D; PMID 19156404]
21. Rela (Transcription factor p65) induces transcription of [this gene product] [TRRUST, DoRothEA confidence D; PMID 19156404]
22. Binding partners, no direction known: Ccr5 [HPRD, InnateDB; PMID 11350939, 16467191, 19758998]

Target: Ccr2
Identifier: P51683
Protein name: C-C chemokine receptor type 2